Pathway: Mismatch repair - Crotalus tigris (Tiger rattlesnake)
KEGG pathway ctig03430
Organism: Crotalus tigris (Tiger rattlesnake) (Eukaryotes > Animals > Reptiles > Squamata)
Projected from a reference pathway through KEGG orthologs, so not all of it need apply to this organism.
Class: Genetic Information Processing > Replication and repair

## Genes
  POLD1 (120315581): DNA polymerase delta catalytic subunit isoform X1 [K02327; EC 2.7.7.7]
  POLD2 (120313951): DNA polymerase delta subunit 2 [K02328]
  SSBP1 (120308559): single-strand DNA-binding protein [K03111]
  POLD3 (120313713): DNA polymerase delta subunit 3 [K03504]
  PCNA (120299345): proliferating cell nuclear antigen [K04802]
  RPA1 (120319422): replication protein A 70 kDa DNA-binding subunit [K07466]
  MLH1 (120305286): DNA mismatch repair protein MLH1 [K08734]
  MSH2 (120306671): DNA mismatch repair protein MSH2 [K08735]
  MSH3 (120297775): DNA mismatch repair protein MSH3 [K08736]
  MSH6 (120306665): DNA mismatch repair protein MSH6 [K08737]
  120307702: DNA mismatch repair protein MSH6 [K08737]
  MLH3 (120311770): DNA mismatch repair protein MLH3 [K08739]
  RPA2 (120315799): replication protein A 32 kDa subunit [K10739]
  RPA3 (120317951): replication protein A 14 kDa subunit [K10740]
  EXO1 (120310571): exonuclease 1 [K10746; EC 3.1.-.-]
  LIG1 (120309760): DNA ligase 1 isoform X1 [K10747; EC 6.5.1.1, 6.5.1.6, 6.5.1.7]
  RFC1 (120309778): replication factor C subunit 1 [K10754]
  RFC4 (120298292): replication factor C subunit 4 [K10755]
  RFC3 (120299133): replication factor C subunit 3 [K10756]
  RFC5 (120303228): replication factor C subunit 5 isoform X1 [K10756]
  PMS2 (120315698): DNA mismatch repair protein PMS2 [K10858]
